Riboflavin biosynthesis in Acetonema longum DSM 6540

Class: Cofactor biosynthesis. Proteins placed by automatic annotation (unreviewed entries).

Sub-pathway: 2-hydroxy-3-oxobutyl phosphate from D-ribulose 5-phosphate
Step 1 of 1: 3,4-dihydroxy-2-butanone-4-phosphate synthase (EC 4.1.99.12); GTP cyclohydrolase II (EC 3.5.4.25). Genes: ribBA (ALO_14652, F7NLF8)
  D-ribulose 5-phosphate = (2S)-2-hydroxy-3-oxobutyl phosphate + formate + H(+) [RHEA:18457]
  GTP + 4 H2O = 2,5-diamino-6-hydroxy-4-(5-phosphoribosylamino)-pyrimidine + formate + 2 phosphate + 3 H(+) [RHEA:23704]

Sub-pathway: 5-amino-6-(D-ribitylamino)uracil from GTP
Step 2 of 4: diaminohydroxyphosphoribosylaminopyrimidine deaminase (EC 3.5.4.26); 5-amino-6-(5-phosphoribosylamino)uracil reductase (EC 1.1.1.193). Genes: ALO_14642 (F7NLF6)
  2,5-diamino-6-hydroxy-4-(5-phosphoribosylamino)-pyrimidine + H2O + H(+) = 5-amino-6-(5-phospho-D-ribosylamino)uracil + NH4(+) [RHEA:21868]
  5-amino-6-(5-phospho-D-ribitylamino)uracil + NADP(+) = 5-amino-6-(5-phospho-D-ribosylamino)uracil + NADPH + H(+) [RHEA:17845]

Sub-pathway: riboflavin from 2-hydroxy-3-oxobutyl phosphate and 5-amino-6-(D-ribitylamino)uracil
Step 1 of 2: 6,7-dimethyl-8-ribityllumazine synthase (EC 2.5.1.78). Genes: ribH (ALO_14657, F7NLF9)
  (2S)-2-hydroxy-3-oxobutyl phosphate + 5-amino-6-(D-ribitylamino)uracil = 6,7-dimethyl-8-(1-D-ribityl)lumazine + phosphate + 2 H2O + H(+) [RHEA:26152]
